Pathway: Purine metabolism - Nitrosopumilus zosterae
KEGG pathway nzt00230
Organism: Nitrosopumilus zosterae (Prokaryotes > Archaea > Nitrososphaerota > Nitrosopumilus)
Projected from a reference pathway through KEGG orthologs, so not all of it need apply to this organism.
Class: Metabolism > Nucleotide metabolism

## Adenine ribonucleotide biosynthesis, IMP => ADP,ATP (module M00049, complete in this genome)
(1) IMP => N6-(1,2-Dicarboxyethyl)-AMP. GTP + IMP + L-Aspartate <=> GDP + Orthophosphate + N6-(1,2-Dicarboxyethyl)-AMP (R01135, EC 6.3.4.4). Catalysed by adenylosuccinate synthase: NZOSNM25_000355.
(2) N6-(1,2-Dicarboxyethyl)-AMP => AMP. N6-(1,2-Dicarboxyethyl)-AMP <=> Fumarate + AMP (R01083, EC 4.3.2.2). Catalysed by adenylosuccinate lyase: NZOSNM25_000323.
(3) AMP <=> ADP. ATP + AMP <=> 2 ADP (R00127, EC 2.7.4.3). Catalysed by adenylate kinase: NZOSNM25_001635; adenylate kinase: NZOSNM25_000254.
(4) ADP <=> ATP. ATP + NDP <=> ADP + Nucleoside triphosphate (R00331, EC 2.7.4.6). Catalysed by nucleoside-diphosphate kinase: NZOSNM25_001840.

## De novo purine biosynthesis, PRPP + glutamine => IMP (module M00048, partly present)
(1) 5-Phospho-alpha-D-ribose 1-diphosphate + L-Glutamine => 5-Phosphoribosylamine. 5-Phosphoribosylamine + Diphosphate + L-Glutamate <=> L-Glutamine + 5-Phospho-alpha-D-ribose 1-diphosphate + H2O (R01072, EC 2.4.2.14). Catalysed by amidophosphoribosyltransferase: NZOSNM25_001158.
(2) 5-Phosphoribosylamine => 5'-Phosphoribosylglycinamide. ATP + 5-Phosphoribosylamine + Glycine <=> ADP + Orthophosphate + 5'-Phosphoribosylglycinamide (R04144, EC 6.3.4.13). Catalysed by phosphoribosylamine---glycine ligase: NZOSNM25_000685.
(3) 5'-Phosphoribosylglycinamide => 5'-Phosphoribosyl-N-formylglycinamide. 10-Formyltetrahydrofolate + 5'-Phosphoribosylglycinamide <=> Tetrahydrofolate + 5'-Phosphoribosyl-N-formylglycinamide (R04325, EC 2.1.2.2). Catalysed by phosphoribosylglycinamide formyltransferase 1: NZOSNM25_000680.
(4) 5'-Phosphoribosyl-N-formylglycinamide => 2-(Formamido)-N1-(5'-phosphoribosyl)acetamidine. ATP + 5'-Phosphoribosyl-N-formylglycinamide + L-Glutamine + H2O <=> ADP + Orthophosphate + 2-(Formamido)-N1-(5'-phosphoribosyl)acetamidine + L-Glutamate (R04463, EC 6.3.5.3). Catalysed by phosphoribosylformylglycinamidine synthase subunit PurS: NZOSNM25_001161; phosphoribosylformylglycinamidine synthase subunit PurQ / glutaminase: NZOSNM25_001160; phosphoribosylformylglycinamidine synthase subunit PurL: NZOSNM25_001159.
(5) 2-(Formamido)-N1-(5'-phosphoribosyl)acetamidine => Aminoimidazole ribotide. ATP + 2-(Formamido)-N1-(5'-phosphoribosyl)acetamidine <=> ADP + Orthophosphate + Aminoimidazole ribotide (R04208, EC 6.3.3.1). Catalysed by phosphoribosylformylglycinamidine cyclo-ligase: NZOSNM25_001410.
(6) Aminoimidazole ribotide => 5-Carboxyamino-1-(5-phospho-D-ribosyl)imidazole. ATP + Aminoimidazole ribotide + HCO3- <=> ADP + Orthophosphate + 5-Carboxyamino-1-(5-phospho-D-ribosyl)imidazole (R07404, EC 6.3.4.18). Catalysed by 5-(carboxyamino)imidazole ribonucleotide synthase: NZOSNM25_001087.
(7) 5-Carboxyamino-1-(5-phospho-D-ribosyl)imidazole <=> 1-(5-Phospho-D-ribosyl)-5-amino-4-imidazolecarboxylate (R07405, EC 5.4.99.18). Catalysed by 5-(carboxyamino)imidazole ribonucleotide mutase: NZOSNM25_001086.
(8) 1-(5-Phospho-D-ribosyl)-5-amino-4-imidazolecarboxylate <=> 1-(5'-Phosphoribosyl)-5-amino-4-(N-succinocarboxamide)-imidazole. ATP + 1-(5-Phospho-D-ribosyl)-5-amino-4-imidazolecarboxylate + L-Aspartate <=> ADP + Orthophosphate + 1-(5'-Phosphoribosyl)-5-amino-4-(N-succinocarboxamide)-imidazole (R04591, EC 6.3.2.6). Catalysed by phosphoribosylaminoimidazole-succinocarboxamide synthase: NZOSNM25_001154.
(9) 1-(5'-Phosphoribosyl)-5-amino-4-(N-succinocarboxamide)-imidazole <=> 1-(5'-Phosphoribosyl)-5-amino-4-imidazolecarboxamide. 1-(5'-Phosphoribosyl)-5-amino-4-(N-succinocarboxamide)-imidazole <=> Fumarate + 1-(5'-Phosphoribosyl)-5-amino-4-imidazolecarboxamide (R04559, EC 4.3.2.2). Catalysed by adenylosuccinate lyase: NZOSNM25_000323.
(10) 1-(5'-Phosphoribosyl)-5-amino-4-imidazolecarboxamide => 1-(5'-Phosphoribosyl)-5-formamido-4-imidazolecarboxamide. Formate + ATP + 1-(5'-Phosphoribosyl)-5-amino-4-imidazolecarboxamide <=> ADP + Orthophosphate + 1-(5'-Phosphoribosyl)-5-formamido-4-imidazolecarboxamide (R06975, EC 6.3.4.23). Catalysed by 5-formaminoimidazole-4-carboxamide-1-(beta)-D-ribofuranosyl 5'-monophosphate synthetase: NZOSNM25_001050, NZOSNM25_001167.
(11) 1-(5'-Phosphoribosyl)-5-formamido-4-imidazolecarboxamide <=> IMP. Reaction R01127. No gene is listed for this step.

## Guanine ribonucleotide biosynthesis, IMP => GDP,GTP (module M00050, partly present)
(1) IMP => Xanthosine 5'-phosphate. IMP + NAD+ + H2O <=> Xanthosine 5'-phosphate + NADH + H+ (R01130, EC 1.1.1.205). Catalysed by IMP dehydrogenase: NZOSNM25_000217.
(2) Xanthosine 5'-phosphate => GMP. ATP + Xanthosine 5'-phosphate + Ammonia <=> AMP + Diphosphate + GMP (R01230, EC 6.3.5.2). Catalysed by GMP synthase (glutamine-hydrolysing): NZOSNM25_000213, NZOSNM25_002029. Alternatively: ATP + Xanthosine 5'-phosphate + L-Glutamine + H2O <=> AMP + Diphosphate + GMP + L-Glutamate (R01231, EC 6.3.5.2). Catalysed by GMP synthase (glutamine-hydrolysing): NZOSNM25_000213, NZOSNM25_002029.
(3) GMP <=> GDP. Reaction R00332. No gene is listed for this step.
(4) GDP <=> GTP. ATP + GDP <=> ADP + GTP (R00330, EC 2.7.4.6). Catalysed by nucleoside-diphosphate kinase: NZOSNM25_001840.

## Deoxyribonucleotide biosynthesis, ADP/GDP/CDP/UDP => dATP/dGTP/dCTP/dUTP (module M00053, partly present)
(1) ADP => dADP. dADP + Thioredoxin disulfide + H2O <=> Thioredoxin + ADP (R02017, EC 1.17.4.1). Catalysed by ribonucleoside-diphosphate reductase alpha chain: NZOSNM25_000153.
(2) dADP <=> dATP. ATP + dADP <=> ADP + dATP (R01137, EC 2.7.4.6). Catalysed by nucleoside-diphosphate kinase: NZOSNM25_001840.
(3) New starting compound: GDP => dGDP. dGDP + Thioredoxin disulfide + H2O <=> GDP + Thioredoxin (R02019, EC 1.17.4.1). Catalysed by ribonucleoside-diphosphate reductase alpha chain: NZOSNM25_000153.
(4) dGDP <=> dGTP. ATP + dGDP <=> ADP + dGTP (R01857, EC 2.7.4.6). Catalysed by nucleoside-diphosphate kinase: NZOSNM25_001840.
(5) New starting compound: CDP => dCDP. dCDP + Thioredoxin disulfide + H2O <=> Thioredoxin + CDP (R02024, EC 1.17.4.1). Catalysed by ribonucleoside-diphosphate reductase alpha chain: NZOSNM25_000153.
(6) dCDP => dCTP. ATP + dCDP <=> ADP + dCTP (R02326, EC 2.7.4.6). Catalysed by nucleoside-diphosphate kinase: NZOSNM25_001840.
(7) New starting compound: UDP => dUDP. dUDP + Thioredoxin disulfide + H2O <=> Thioredoxin + UDP (R02018, EC 1.17.4.1). Catalysed by ribonucleoside-diphosphate reductase alpha chain: NZOSNM25_000153.
(8) dUDP => dUTP. ATP + dUDP <=> ADP + dUTP (R02331, EC 2.7.4.6). Catalysed by nucleoside-diphosphate kinase: NZOSNM25_001840.

## Further reactions
* D-Ribose 5-phosphate => 5-Phospho-alpha-D-ribose 1-diphosphate. ATP + D-Ribose 5-phosphate <=> AMP + 5-Phospho-alpha-D-ribose 1-diphosphate (R01049, EC 2.7.6.1). Catalysed by ribose-phosphate pyrophosphokinase: NZOSNM25_000030.
* 1-(5'-Phosphoribosyl)-5-amino-4-imidazolecarboxamide <=> 5-Amino-4-imidazolecarboxyamide. 1-(5'-Phosphoribosyl)-5-amino-4-imidazolecarboxamide + Diphosphate <=> 5-Amino-4-imidazolecarboxyamide + 5-Phospho-alpha-D-ribose 1-diphosphate (R04378, EC 2.4.2.7). Catalysed by adenine phosphoribosyltransferase: NZOSNM25_000381.
* Adenine => Hypoxanthine. Adenine + H2O <=> Hypoxanthine + Ammonia (R01244, EC 3.5.4.2). Catalysed by adenine deaminase: NZOSNM25_000208.
* dAMP <=> dADP. ATP + dAMP <=> ADP + dADP (R01547, EC 2.7.4.3). Catalysed by adenylate kinase: NZOSNM25_001635; adenylate kinase: NZOSNM25_000254.
* AMP <=> Adenine. AMP + Diphosphate <=> Adenine + 5-Phospho-alpha-D-ribose 1-diphosphate (R00190, EC 2.4.2.7). Catalysed by adenine phosphoribosyltransferase: NZOSNM25_000381.
* P1,P4-Bis(5'-adenosyl)tetraphosphate => ATP. P1,P4-Bis(5'-adenosyl)tetraphosphate + H2O <=> ATP + AMP (R00184, EC 3.6.1.17). Catalysed by bis(5'-nucleosidyl)-tetraphosphatase: NZOSNM25_000358.
* ATP => 3',5'-Cyclic AMP. ATP <=> 3',5'-Cyclic AMP + Diphosphate (R00089, EC 4.6.1.1). Catalysed by adenylate cyclase: NZOSNM25_000604, NZOSNM25_001083.
* 3',5'-Cyclic AMP => AMP. 3',5'-Cyclic AMP + H2O <=> AMP (R00191, EC 3.1.4.53). Catalysed by 3',5'-cyclic-AMP phosphodiesterase: NZOSNM25_000406.
* ATP => dATP. ATP + Formate <=> dATP + CO2 + H2O (R11634, EC 1.1.98.6). Catalysed by ribonucleoside-triphosphate reductase (formate): NZOSNM25_000152.
* dGTP => dGMP. dGTP + H2O <=> dGMP + Diphosphate (R01855, EC 3.6.1.-). Catalysed by XTP/dITP diphosphohydrolase: NZOSNM25_000259.
* N6-Succino-2-amino-2'-deoxyadenylate => dZMP. N6-Succino-2-amino-2'-deoxyadenylate <=> dZMP + Fumarate (R12851, EC 4.3.2.2). Catalysed by adenylosuccinate lyase: NZOSNM25_000323.
* dZDP => dZTP. dZDP + ATP <=> dZTP + ADP (R12853, EC 2.7.4.6). Catalysed by nucleoside-diphosphate kinase: NZOSNM25_001840.
* GTP => 3',5'-Cyclic GMP. GTP <=> 3',5'-Cyclic GMP + Diphosphate (R00434, EC 4.6.1.1). Catalysed by adenylate cyclase: NZOSNM25_000604, NZOSNM25_001083.
* GTP => P1,P4-Bis(5'-guanosyl) tetraphosphate. P1,P4-Bis(5'-guanosyl) tetraphosphate + H2O <=> GTP + GMP (R01232, EC 3.6.1.17). Catalysed by bis(5'-nucleosidyl)-tetraphosphatase: NZOSNM25_000358.
* GTP => dGTP. GTP + Formate <=> dGTP + CO2 + H2O (R11633, EC 1.1.98.6). Catalysed by ribonucleoside-triphosphate reductase (formate): NZOSNM25_000152.
* IDP <=> ITP. ATP + IDP <=> ADP + ITP (R00722, EC 2.7.4.6). Catalysed by nucleoside-diphosphate kinase: NZOSNM25_001840.
* ITP => IMP. ITP + H2O <=> IMP + Diphosphate (R00720, EC 3.6.1.66). Catalysed by XTP/dITP diphosphohydrolase: NZOSNM25_000259.
* ADP-ribose => D-Ribose 5-phosphate. ADP-ribose + H2O <=> AMP + D-Ribose 5-phosphate (R01054, EC 3.6.1.13, 3.6.1.-). Catalysed by ADP-ribose diphosphatase: NZOSNM25_000095.
* alpha-D-Ribose 1-phosphate <=> D-Ribose 5-phosphate (R01057, EC 5.4.2.2). Catalysed by phosphomannomutase / phosphoglucomutase: NZOSNM25_001844.
* P1,P4-Bis(5'-xanthosyl) tetraphosphate => XTP. P1,P4-Bis(5'-xanthosyl) tetraphosphate + H2O <=> XTP + Xanthosine 5'-phosphate (R02805, EC 3.6.1.17). Catalysed by bis(5'-nucleosidyl)-tetraphosphatase: NZOSNM25_000358.
* XTP => Xanthosine 5'-phosphate. XTP + H2O <=> Xanthosine 5'-phosphate + Diphosphate (R02720, EC 3.6.1.66). Catalysed by XTP/dITP diphosphohydrolase: NZOSNM25_000259.
* dIDP <=> dITP. ATP + dIDP <=> ADP + dITP (R03530, EC 2.7.4.6). Catalysed by nucleoside-diphosphate kinase: NZOSNM25_001840.
* dITP => 2'-Deoxyinosine 5'-phosphate. dITP + H2O <=> 2'-Deoxyinosine 5'-phosphate + Diphosphate (R03531, EC 3.6.1.66). Catalysed by XTP/dITP diphosphohydrolase: NZOSNM25_000259.
* Sulfate => Adenylyl sulfate. ATP + Sulfate <=> Diphosphate + Adenylyl sulfate (R00529, EC 2.7.7.4). Catalysed by sulfate adenylyltransferase: NZOSNM25_002061.
* Adenylyl sulfate => 3'-Phosphoadenylyl sulfate. ATP + Adenylyl sulfate <=> ADP + 3'-Phosphoadenylyl sulfate (R00509, EC 2.7.1.25). Catalysed by adenylylsulfate kinase: NZOSNM25_002087.

## Compounds on the reference map, across all species
ATP; ADP; CO2; Ammonia; AMP; GDP; Glycine; DNA; GTP; RNA; Glyoxylate; 3'-Phosphoadenylyl sulfate; Adenosine 3',5'-bisphosphate; Sulfate; L-Glutamine; ITP; Urea; IDP; D-Ribose 5-phosphate; 5-Phospho-alpha-D-ribose 1-diphosphate; IMP; dATP; GMP; Adenine; Carbamoyl phosphate; dADP; Oxalate; Adenosine; Adenylyl sulfate; Guanine; Hypoxanthine; dGTP; HCO3-; Inosine; ADP-ribose; Deoxyguanosine; dAMP; dGDP; dGMP; Urate; Xanthine; Guanosine; Allantoate; Deoxyadenosine; 3',5'-Cyclic AMP; (S)-Ureidoglycolate; alpha-D-Ribose 1-phosphate; Xanthosine 5'-phosphate; XTP; Oxalureate; 3',5'-Cyclic GMP; Guanosine 3',5'-bis(diphosphate); P1,P4-Bis(5'-adenosyl)tetraphosphate; P1,P4-Bis(5'-guanosyl) tetraphosphate; dIDP; dITP; 3'-AMP; Oxamate; Xanthosine; (S)-Ureidoglycine; (R)(-)-Allantoin; (S)-Allantoin; 2',3'-Cyclic AMP; N-Formiminoglycine; 5-Phosphoribosylamine; Aminoimidazole ribotide; Adenosine tetraphosphate; Inosine 5'-tetraphosphate; N6-(1,2-Dicarboxyethyl)-AMP; 5'-Phosphoribosylglycinamide; 5-Amino-4-imidazolecarboxyamide; 5'-Phosphoribosyl-N-formylglycinamide; P1,P4-Bis(5'-xanthosyl) tetraphosphate; Guanosine 3'-diphosphate 5'-triphosphate; 2-(Formamido)-N1-(5'-phosphoribosyl)acetamidine; 1-(5'-Phosphoribosyl)-5-amino-4-imidazolecarboxamide; 1-(5'-Phosphoribosyl)-5-formamido-4-imidazolecarboxamide; 1-(5-Phospho-D-ribosyl)-5-amino-4-imidazolecarboxylate; 1-(5'-Phosphoribosyl)-5-amino-4-(N-succinocarboxamide)-imidazole; 5-Aminoimidazole; Deoxyinosine; Urate-3-ribonucleoside; 5-Ureido-4-imidazole carboxylate; 5-Amino-4-imidazole carboxylate; Acetyl adenylate; Guanosine 3'-phosphate; 2',3'-Cyclic GMP; Imidazolone; 2'-Deoxyinosine 5'-phosphate; P1,P3-Bis(5'-adenosyl) triphosphate; 5'-Benzoylphosphoadenosine; 5'-Butyrylphosphoinosine; 5-Hydroxyisourate; 5-Hydroxy-2-oxo-4-ureido-2,5-dihydro-1H-imidazole-5-carboxylate; 5-Carboxyamino-1-(5-phospho-D-ribosyl)imidazole; N6-Succino-2-amino-2'-deoxyadenylate; dZMP; dZDP; dZTP; 8-Hydroxyadenine; 2,8-Dihydroxyadenine

## Modules complete in this genome
* Adenine ribonucleotide biosynthesis, IMP => ADP,ATP (M00049)
* PRPP biosynthesis, ribose-5P => PRPP (M00005)

## Related pathways
* Pentose phosphate pathway; Arginine biosynthesis; Alanine, aspartate and glutamate metabolism; Glycine, serine and threonine metabolism; Histidine metabolism; Glyoxylate and dicarboxylate metabolism; Thiamine metabolism; Riboflavin metabolism; Folate biosynthesis
